Exchange and demand reactions in Streptococcus plurextorum DSM 22810
Subsystem of EMBL GEMs Streptococcus plurextorum DSM 22810, a genome-scale metabolic model of Streptococcus plurextorum DSM 22810. It holds 143 reactions.

Boundary reactions, extracellular space, both ways: D-Glucose; H2O; 2',3'-Cyclic AMP; 2',3'-Cyclic CMP; 2',3'-Cyclic GMP; 2',3'-Cyclic UMP; Meso-2,6-Diaminoheptanedioate; H+; Bicarbonate; 2 Hydroxymethyl phenol; 2-Phosphoglycolate; L-Leucine; 3'-AMP; 3'-cmp; 3'-GMP; 3'-UMP; 4-Aminobenzoate; 4-Hydroxybenzaldehyde; 4-Hydroxybenzoate; L-Alanine; Chloride; L-alanine-D-glutamate-meso-2,6-diaminoheptanedioate-D-alanine; 5-Methylthio-D-ribose; 6-Phospho-D-gluconate; Dextrin; L-Arabinose; Acetaldehyde; Choline; N-Acetylneuraminate; Phosphate; Riboflavin; Ammonium; Adenine; D-Alanyl-D-alanine; L-Cysteine; D-Alanine; L-Glutamine; L-Serine; L-Threonine; L-Arginine; Cys-Gly; Maltose; Maltotriose; N-Acetyl-D-glucosamine(anhydrous)N-Acetylmuramic acid; D Arabinose; Arbutin; Ornithine; L-Ascorbate; Potassium; Cellobiose; Methanol; Alpha Methyl D glucoside; Beta Methylglucoside; Butyrate (n-C4:0); Benzaldehyde; Benzoate; Calcium; Citrate; Magnesium; Mn2+; Co2+; Zinc; Succinate; Formate; CO2; Coenzyme A; Cu2+; Cu+; O2; L-Glutamate; Ethanolamine; Fe2+; Enterochelin; Fe-enterobactin; Folate; D-Fructose; D-Galactose; Beta D-Galactose; D-Glucosamine; Reduced glutathione; Glycine betaine; Glycolate; Glycerol; Guanosine; Oxidized glutathione; Hydrogen peroxide; Guanine; Hydrogen sulfide; L-Histidine; 4-Hydroxyphenylacetate; Hydroquinone; Hypoxanthine; Isocitrate; L-Isoleucine; Alpha L Arabinan; Lactose; Laminaribiose; Laminarin (n=30 repeat units, beta -1,3 glc); Two linked disacharide pentapeptide murein units (uncrosslinked, middle of chain); Two disacharide linked murein units, pentapeptide crosslinked tetrapeptide (A2pm->D-ala) (middle of chain); Two disacharide linked murein units, pentapeptide corsslinked tripeptide (A2pm->A2pm) (middle of chain); Three linked disacharide pentapeptide murein units (uncrosslinked, middle of chain); Three disacharide linked murein units (pentapeptide crosslinked tetrapeptide (A2pm->D-ala) tetrapeptide corsslinked tetrapeptide (A2pm->D-ala)) (middle of chain); Two disacharide linked murein units, tetrapeptide corsslinked tetrapeptide (A2pm->D-ala) (middle of chain); Three disacharide linked murein units (tetrapeptide crosslinked tetrapeptide (A2pm->D-ala) & tetrapeptide corsslinked tetrapeptide (A2pm->D-ala)) (middle of chain); Two linked disacharide pentapeptide and tetrapeptide murein units (uncrosslinked, middle of chain); Two linked disacharide tetrapeptide murein units (uncrosslinked, middle of chain); Two linked disacharide tetrapeptide and tripeptide murein units (uncrosslinked, middle of chain); Two linked disacharide pentapeptide and tripeptide murein units (uncrosslinked, middle of chain); Undecaprenyl-diphospho-N-acetylmuramoyl-(N-acetylglucosamine)-L-ala-D-glu-meso-2,6-diaminopimeloyl-D-ala-D-ala; Undecaprenyl diphosphate; NMN; Nicotinamide; Nitrite; N Ribosylnicotinamide C11H15N2O5; Uridine; Undecaprenyl diphosphate galactose-rhamnose-mannose-abequose-acetyl; (R)-Pantothenate; Putrescine; Pullulan (n=1200 repeat units, alpha-1,4 and alph-1,6 bounds); Sulfate; L-Tryptophan; L-Tyrosine; L-Valine; Raffinose; Ribitol; Spermidine; D-Ribose; L-Rhamnose; Salmochelin-S4-Fe-III; Salmochelin-S4; Salicin; D-Sorbitol; Sulfur; Sucrose; Thiamin; Trehalose; Undecaprenyl phosphate; Uracil; Xanthine; D-Xylose.
Boundary reactions, cytosol, leaves the system: 5'-deoxyribose; (2R,4S)-2-methyl-2,3,3,4-tetrahydroxytetrahydrofuran.